# Taurine and hypotaurine metabolism - Clostridium asparagiforme
KEGG pathway casp00430
Organism: Clostridium asparagiforme (Prokaryotes > Bacteria > Clostridia > Enterocloster)
Derived from the reference map by orthology, which does not show that the pathway is active here.
Class: Metabolism > Metabolism of other amino acids

Phosphate acetyltransferase-acetate kinase pathway, acetyl-CoA => acetate (module M00579, complete in this genome)
(1) Acetyl-CoA <=> Acetyl phosphate. Acetyl-CoA + Orthophosphate <=> CoA + Acetyl phosphate (R00230, EC 2.3.1.8). Catalysed by putative phosphotransacetylase: NQ535_20200.
(2) Acetyl phosphate <=> Acetate. ATP + Acetate <=> ADP + Acetyl phosphate (R00315, EC 2.7.2.1). Catalysed by acetate kinase: NQ535_15505, NQ535_10450.

Modules complete in this genome
  Phosphate acetyltransferase-acetate kinase pathway, acetyl-CoA => acetate (M00579)
